A KEGG organism pathway
Organism: Grus americana (Whooping crane) (Eukaryotes > Animals > Birds > other Neoaves)
Derived from the reference map by orthology, which does not show that the pathway is active here.
Only part of this genome's gene assignments is listed here.

Reactions:
  Phosphatidylcholine => Linoleate. Phosphatidylcholine + H2O <=> 1-Acyl-sn-glycero-3-phosphocholine + Linoleate (R07064, EC 3.1.1.4). Catalysed by secretory phospholipase A2: 129196267, PLA2G12A (129206009), PLA2G12B (129209012), PLA2G10 (129213235), PLA2G3 (129213723), PLA2G1B (129213783), 129215945; phospholipase B1, membrane-associated: PLB1 (129204558); cytosolic phospholipase A2: 129206792, 129206922; calcium-independent phospholipase A2: PLA2G6 (129215870).
  Linoleate => 9(10)-EpOME. Linoleate + Oxygen + NADPH + H+ <=> 9(10)-EpOME + NADP+ + H2O (R07055, EC 1.14.14.1). Catalysed by cytochrome P450 family 2 subfamily J: 129209571.
  Linoleate => 12(13)-EpOME. Linoleate + Oxygen + NADPH + H+ <=> 12(13)-EpOME + NADP+ + H2O (R07056, EC 1.14.14.1). Catalysed by cytochrome P450 family 2 subfamily J: 129209571.

The pathway described above: Linoleic acid metabolism - Grus americana (Whooping crane)
KEGG pathway game00591
Class: Metabolism > Lipid metabolism
